Arginine and proline metabolism - Lacinutrix sp. Bg11-31
KEGG pathway laci00330
Organism: Lacinutrix sp. Bg11-31 (Prokaryotes > Bacteria > Bacteroidota > Lacinutrix)
The steps and any description are KEGG's general ones. This genome's genes are matched to them by orthology.
Class: Metabolism > Amino acid metabolism

[Proline metabolism (module M00972, complete in this genome)]
1. L-Ornithine <=> L-Glutamate 5-semialdehyde. L-Ornithine + 2-Oxoglutarate <=> L-Glutamate 5-semialdehyde + L-Glutamate (R00667, EC 2.6.1.13). Catalysed by ornithine--oxo-acid transaminase: rocD (CW733_05845).
2. L-Glutamate 5-semialdehyde <=> (S)-1-Pyrroline-5-carboxylate. L-Glutamate 5-semialdehyde <=> (S)-1-Pyrroline-5-carboxylate + H2O (R03314). Non-enzymatic.
3. (S)-1-Pyrroline-5-carboxylate <=> L-Proline. L-Proline + NAD+ <=> (S)-1-Pyrroline-5-carboxylate + NADH + H+ (R01248, EC 1.5.1.2). Catalysed by pyrroline-5-carboxylate reductase: proC (CW733_10165), proC (CW733_10195). Alternatively: L-Proline + NADP+ <=> (S)-1-Pyrroline-5-carboxylate + NADPH + H+ (R01251, EC 1.5.1.2). Catalysed by pyrroline-5-carboxylate reductase: proC.
4. L-Proline => (S)-1-Pyrroline-5-carboxylate. L-Proline + Quinone <=> (S)-1-Pyrroline-5-carboxylate + Hydroquinone (R01253, EC 1.5.5.2). Catalysed by proline dehydrogenase: CW733_04000.

[Further reactions]
  L-Arginine => Agmatine. L-Arginine <=> Agmatine + CO2 (R00566, EC 4.1.1.19). Catalysed by arginine decarboxylase: CW733_10410.
  N4-Acetylaminobutanal => 4-Acetamidobutanoate. N4-Acetylaminobutanal + NAD+ + H2O <=> 4-Acetamidobutanoate + NADH + H+ (R05050, EC 1.2.1.3). Catalysed by aldehyde dehydrogenase (NAD+): CW733_03480.
  L-Glutamate 5-semialdehyde => L-Glutamate. L-Glutamate 5-semialdehyde + NADP+ + H2O <=> L-Glutamate + NADPH + H+ (R13148, EC 1.2.1.88). Catalysed by 1-pyrroline-5-carboxylate dehydrogenase: pruA (CW733_15045).
  4-Aminobutyraldehyde => 4-Aminobutanoate. 4-Aminobutyraldehyde + NADP+ + H2O <=> 4-Aminobutanoate + NADPH + H+ (R01986, EC 1.2.1.3). Catalysed by aldehyde dehydrogenase (NAD+): CW733_03480.
  4-Aminobutyraldehyde => 4-Aminobutanoate. 4-Aminobutyraldehyde + NAD+ + H2O <=> 4-Aminobutanoate + NADH + H+ (R02549, EC 1.2.1.3). Catalysed by aldehyde dehydrogenase (NAD+): CW733_03480.
  Putrescine => N-Acetylputrescine. Acetyl-CoA + Putrescine <=> CoA + N-Acetylputrescine (R01154, EC 2.3.1.57). Catalysed by diamine N-acetyltransferase: CW733_07275.
  N1-(3-Aminopropyl)agmatine => Urea + Spermidine. N1-(3-Aminopropyl)agmatine + H2O <=> Spermidine + Urea (R10347, EC 3.5.3.24). Catalysed by N1-aminopropylagmatine ureohydrolase: speB (CW733_10405).
  L-Glutamate 5-semialdehyde => L-Glutamate. L-Glutamate 5-semialdehyde + NAD+ + H2O <=> L-Glutamate + NADH + H+ (R00245, EC 1.2.1.88). Catalysed by 1-pyrroline-5-carboxylate dehydrogenase: pruA.
  (S)-1-Pyrroline-5-carboxylate => L-Glutamate. (S)-1-Pyrroline-5-carboxylate + NAD+ + 2 H2O <=> L-Glutamate + NADH + H+ (R00707, EC 1.2.1.88). Catalysed by 1-pyrroline-5-carboxylate dehydrogenase: pruA.
  L-1-Pyrroline-3-hydroxy-5-carboxylate => Hydroxyproline. Hydroxyproline + NAD+ <=> L-1-Pyrroline-3-hydroxy-5-carboxylate + NADH + H+ (R03291, EC 1.5.1.2). Catalysed by pyrroline-5-carboxylate reductase: proC.
  L-1-Pyrroline-3-hydroxy-5-carboxylate => Hydroxyproline. Hydroxyproline + NADP+ <=> L-1-Pyrroline-3-hydroxy-5-carboxylate + NADPH + H+ (R03293, EC 1.5.1.2). Catalysed by pyrroline-5-carboxylate reductase: proC.
  L-4-Hydroxyglutamate semialdehyde => L-erythro-4-Hydroxyglutamate. L-erythro-4-Hydroxyglutamate + NADH + H+ <=> L-4-Hydroxyglutamate semialdehyde + NAD+ + H2O (R05051, EC 1.2.1.88). Catalysed by 1-pyrroline-5-carboxylate dehydrogenase: pruA.
  L-erythro-4-Hydroxyglutamate => (4R)-4-Hydroxy-2-oxoglutarate. L-erythro-4-Hydroxyglutamate + 2-Oxoglutarate <=> (4R)-4-Hydroxy-2-oxoglutarate + L-Glutamate (R05052, EC 2.6.1.1). Catalysed by aspartate aminotransferase: CW733_09705, CW733_09740.
  L-1-Pyrroline-3-hydroxy-5-carboxylate => L-erythro-4-Hydroxyglutamate. L-1-Pyrroline-3-hydroxy-5-carboxylate + NAD+ + 2 H2O <=> L-erythro-4-Hydroxyglutamate + NADH + H+ (R04444, EC 1.2.1.88). Catalysed by 1-pyrroline-5-carboxylate dehydrogenase: pruA.
  L-1-Pyrroline-3-hydroxy-5-carboxylate => L-erythro-4-Hydroxyglutamate. L-1-Pyrroline-3-hydroxy-5-carboxylate + NADP+ + 2 H2O <=> L-erythro-4-Hydroxyglutamate + NADPH + H+ (R04445, EC 1.2.1.88). Catalysed by 1-pyrroline-5-carboxylate dehydrogenase: pruA.
  Peptide => L-Proline. Peptide + H2O <=> L-Proline + Peptide (R00135, EC 3.4.11.5). Catalysed by proline iminopeptidase: CW733_06025, CW733_13520.

[Modules complete in this genome]
  Proline degradation, proline => glutamate (M00970)
  Proline metabolism (M00972)
